Cell wall polysaccharide biosynthesis in Mycobacterium hiberniae

Class: Cell wall biogenesis. Proteins placed by automatic annotation (unreviewed entries).

Other members. Genes: aftA (MHIB_36870, A0A7I7X604)
